Organism: Vanilla planifolia
Source: MapMan bin assignment (PLAZA 5.0)

Genes assigned to this bin (1):
- HPP92_003792

MapMan bin: RNA biosynthesis > RNA polymerase II-dependent transcription > transcription initiation > TATA box-binding protein (TBP) regulation > NC2 regulator heterodimer > component beta
Identifier: 15.3.3.6.1.2
Parent bin: RNA biosynthesis > RNA polymerase II-dependent transcription > transcription initiation > TATA box-binding protein (TBP) regulation > NC2 regulator heterodimer
